phaeogem Hapterophycus canaliculatus MALE: glutathione-mediated detoxification II
Organism: Hapterophycus canaliculatus
5 reactions and 84 genes.

1. glutathione transferase (GSHTRAN-RXN)
   glutathione + RX -> a glutathione-S-conjugate + Halide  (cytosol)
   Genes: (H_canaliculatus_M_contigs51209_1_1) or (H_canaliculatus_M_contigs1461_2_1) or (H_canaliculatus_M_contigs1258_3_6) or (H_canaliculatus_M_contigs746_2_1) or (H_canaliculatus_M_contigs347_3_2) or (H_canaliculatus_M_contigs24941_1_1 and H_canaliculatus_M_contigs40539_1_1) or (H_canaliculatus_M_contigs3101_1_1) or (H_canaliculatus_M_contigs24721_1_1) or (H_canaliculatus_M_contigs76458_1_1) or (H_canaliculatus_M_contigs23141_1_1) or (H_canaliculatus_M_contigs7198_1_1) or (H_canaliculatus_M_contigs1782_2_1 and H_canaliculatus_M_contigs35814_1_1) or (H_canaliculatus_M_contigs1782_4_1 and H_canaliculatus_M_contigs4519_1_1 and H_canaliculatus_M_contigs1782_1_1 and H_canaliculatus_M_contigs26435_1_1) or (H_canaliculatus_M_contigs12536_1_1) or (H_canaliculatus_M_contigs47342_1_1 and H_canaliculatus_M_contigs42986_1_1 and H_canaliculatus_M_contigs72099_1_1) or (H_canaliculatus_M_contigs11196_1_1) or (H_canaliculatus_M_contigs24172_1_1) or (H_canaliculatus_M_contigs43146_2_1) or (H_canaliculatus_M_contigs25246_1_1) or (H_canaliculatus_M_contigs67323_1_1 and H_canaliculatus_M_contigs33153_1_1 and H_canaliculatus_M_contigs51209_1_1 and H_canaliculatus_M_contigs70847_1_1 and H_canaliculatus_M_contigs41196_1_1 and H_canaliculatus_M_contigs40249_1_1) or (H_canaliculatus_M_contigs35126_1_1) or (H_canaliculatus_M_contigs38366_2_1) or (H_canaliculatus_M_contigs13358_1_1 and H_canaliculatus_M_contigs2062_1_1) or (H_canaliculatus_M_contigs34740_1_1) or (H_canaliculatus_M_contigs47342_1_1) or (H_canaliculatus_M_contigs3468_1_1) or (H_canaliculatus_M_contigs35361_1_1) or (H_canaliculatus_M_contigs72099_1_1 and H_canaliculatus_M_contigs42986_1_1 and H_canaliculatus_M_contigs26222_1_1 and H_canaliculatus_M_contigs47342_1_1) or (H_canaliculatus_M_contigs1782_2_1 and H_canaliculatus_M_contigs3101_1_1 and H_canaliculatus_M_contigs1782_4_1 and H_canaliculatus_M_contigs4519_1_1 and H_canaliculatus_M_contigs35814_1_1 and H_canaliculatus_M_contigs26435_1_1 and H_canaliculatus_M_contigs1782_1_1 and H_canaliculatus_M_contigs11196_1_1 and H_canaliculatus_M_contigs3101_2_1) or (H_canaliculatus_M_contigs41887_1_1 and H_canaliculatus_M_contigs16079_1_1) or (H_canaliculatus_M_contigs41196_1_1 and H_canaliculatus_M_contigs33153_1_1) or (H_canaliculatus_M_contigs24172_1_1 and H_canaliculatus_M_contigs13358_1_1 and H_canaliculatus_M_contigs2062_1_1) or (H_canaliculatus_M_contigs57318_1_1 and H_canaliculatus_M_contigs35126_1_1 and H_canaliculatus_M_contigs347_3_2 and H_canaliculatus_M_contigs63288_1_1) or (H_canaliculatus_M_contigs34392_1_1) or (H_canaliculatus_M_contigs78204_1_1 and H_canaliculatus_M_contigs9140_1_1 and H_canaliculatus_M_contigs22533_2_1 and H_canaliculatus_M_contigs26928_1_1 and H_canaliculatus_M_contigs20132_1_1 and H_canaliculatus_M_contigs33930_1_1) or (H_canaliculatus_M_contigs47118_1_1) or (H_canaliculatus_M_contigs2062_1_1) or (H_canaliculatus_M_contigs3101_2_1) or (H_canaliculatus_M_contigs16079_1_1) or (H_canaliculatus_M_contigs77830_1_1) or (H_canaliculatus_M_contigs26222_1_1) or (H_canaliculatus_M_contigs57318_1_1 and H_canaliculatus_M_contigs35126_1_1 and H_canaliculatus_M_contigs63288_1_1) or (H_canaliculatus_M_contigs42986_1_1) or (H_canaliculatus_M_contigs67617_1_1) or (H_canaliculatus_M_contigs72099_1_1) or (H_canaliculatus_M_contigs47118_1_1 and H_canaliculatus_M_contigs69022_1_1) or (H_canaliculatus_M_contigs41887_1_1) or (H_canaliculatus_M_contigs17863_1_1) or (H_canaliculatus_M_contigs1782_2_1 and H_canaliculatus_M_contigs1782_4_1 and H_canaliculatus_M_contigs4519_1_1 and H_canaliculatus_M_contigs35814_1_1 and H_canaliculatus_M_contigs26435_1_1 and H_canaliculatus_M_contigs1782_1_1) or (H_canaliculatus_M_contigs69022_1_1) or (H_canaliculatus_M_contigs57492_1_1) or (H_canaliculatus_M_contigs7051_1_1) or (H_canaliculatus_M_contigs69048_1_1)

2. RXN-6641
   a glutathione-S-conjugate + H2O -> an (L-cysteinylglycine)-S-conjugate + L-glutamate  (cytosol)
   Genes: (H_canaliculatus_M_contigs20574_1_1 and H_canaliculatus_M_contigs57738_1_1 and H_canaliculatus_M_contigs60103_1_2) or (H_canaliculatus_M_contigs20574_1_1) or (H_canaliculatus_M_contigs57738_1_1) or (H_canaliculatus_M_contigs60103_1_2 and H_canaliculatus_M_contigs57738_1_1) or (H_canaliculatus_M_contigs60103_1_2) or (H_canaliculatus_M_contigs64878_1_1 and H_canaliculatus_M_contigs320_2_1)

3. TRANS-RXN-358
   ATP [cytosol] + a glutathione-S-conjugate [cytosol] + H2O [cytosol] -> H+ [cytosol] + a glutathione-S-conjugate [extracellular] + ADP [cytosol] + phosphate [cytosol]
   Genes: (H_canaliculatus_M_contigs11036_1_1 and H_canaliculatus_M_contigs817_1_1) or (H_canaliculatus_M_contigs22284_1_1) or (H_canaliculatus_M_contigs2095_1_1) or (H_canaliculatus_M_contigs59874_1_1) or (H_canaliculatus_M_contigs50676_1_1) or (H_canaliculatus_M_contigs24631_3_2) or (H_canaliculatus_M_contigs6351_1_1 and H_canaliculatus_M_contigs59561_1_1 and H_canaliculatus_M_contigs26458_1_1)

4. L-cysteine-S-conjugate thiol-lyase (deaminating) (RXN-6763)
   an L-cysteine-S-conjugate + H2O -> a thiol + pyruvate + ammonium  (cytosol)
   Genes: (H_canaliculatus_M_contigs15423_1_1 and H_canaliculatus_M_contigs639_1_3) or (H_canaliculatus_M_contigs639_1_3) or (H_canaliculatus_M_contigs1985_2_1) or (H_canaliculatus_M_contigs17727_1_1 and H_canaliculatus_M_contigs7551_1_1) or (H_canaliculatus_M_contigs48532_1_1) or (H_canaliculatus_M_contigs7551_1_1) or (H_canaliculatus_M_contigs1985_2_1 and H_canaliculatus_M_contigs48532_1_1) or (H_canaliculatus_M_contigs1894_1_1) or (H_canaliculatus_M_contigs40482_1_1) or (H_canaliculatus_M_contigs15423_1_1) or (H_canaliculatus_M_contigs43845_1_1)

5. thiol S-methyltransferase (THIOL-S-METHYLTRANSFERASE-RXN)
   S-adenosyl-L-methionine + a thiol -> S-adenosyl-L-homocysteine + a methyl thioether + H+  (cytosol)
   Genes: H_canaliculatus_M_contigs28086_1_1

Genes: H_canaliculatus_M_contigs51209_1_1, H_canaliculatus_M_contigs1461_2_1, H_canaliculatus_M_contigs1258_3_6, H_canaliculatus_M_contigs746_2_1, H_canaliculatus_M_contigs347_3_2, H_canaliculatus_M_contigs24941_1_1, H_canaliculatus_M_contigs40539_1_1, H_canaliculatus_M_contigs3101_1_1, H_canaliculatus_M_contigs24721_1_1, H_canaliculatus_M_contigs76458_1_1, H_canaliculatus_M_contigs23141_1_1, H_canaliculatus_M_contigs7198_1_1, H_canaliculatus_M_contigs1782_2_1, H_canaliculatus_M_contigs35814_1_1, H_canaliculatus_M_contigs1782_4_1, H_canaliculatus_M_contigs4519_1_1, H_canaliculatus_M_contigs1782_1_1, H_canaliculatus_M_contigs26435_1_1, H_canaliculatus_M_contigs12536_1_1, H_canaliculatus_M_contigs47342_1_1, H_canaliculatus_M_contigs42986_1_1, H_canaliculatus_M_contigs72099_1_1, H_canaliculatus_M_contigs11196_1_1, H_canaliculatus_M_contigs24172_1_1, H_canaliculatus_M_contigs43146_2_1, H_canaliculatus_M_contigs25246_1_1, H_canaliculatus_M_contigs67323_1_1, H_canaliculatus_M_contigs33153_1_1, H_canaliculatus_M_contigs70847_1_1, H_canaliculatus_M_contigs41196_1_1, H_canaliculatus_M_contigs40249_1_1, H_canaliculatus_M_contigs35126_1_1, H_canaliculatus_M_contigs38366_2_1, H_canaliculatus_M_contigs13358_1_1, H_canaliculatus_M_contigs2062_1_1, H_canaliculatus_M_contigs34740_1_1, H_canaliculatus_M_contigs3468_1_1, H_canaliculatus_M_contigs35361_1_1, H_canaliculatus_M_contigs26222_1_1, H_canaliculatus_M_contigs3101_2_1, H_canaliculatus_M_contigs41887_1_1, H_canaliculatus_M_contigs16079_1_1, H_canaliculatus_M_contigs57318_1_1, H_canaliculatus_M_contigs63288_1_1, H_canaliculatus_M_contigs34392_1_1, H_canaliculatus_M_contigs78204_1_1, H_canaliculatus_M_contigs9140_1_1, H_canaliculatus_M_contigs22533_2_1, H_canaliculatus_M_contigs26928_1_1, H_canaliculatus_M_contigs20132_1_1, H_canaliculatus_M_contigs33930_1_1, H_canaliculatus_M_contigs47118_1_1, H_canaliculatus_M_contigs77830_1_1, H_canaliculatus_M_contigs67617_1_1, H_canaliculatus_M_contigs69022_1_1, H_canaliculatus_M_contigs17863_1_1, H_canaliculatus_M_contigs57492_1_1, H_canaliculatus_M_contigs7051_1_1, H_canaliculatus_M_contigs69048_1_1, H_canaliculatus_M_contigs20574_1_1, H_canaliculatus_M_contigs57738_1_1, H_canaliculatus_M_contigs60103_1_2, H_canaliculatus_M_contigs64878_1_1, H_canaliculatus_M_contigs320_2_1, H_canaliculatus_M_contigs15423_1_1, H_canaliculatus_M_contigs639_1_3, H_canaliculatus_M_contigs1985_2_1, H_canaliculatus_M_contigs17727_1_1, H_canaliculatus_M_contigs7551_1_1, H_canaliculatus_M_contigs48532_1_1, H_canaliculatus_M_contigs1894_1_1, H_canaliculatus_M_contigs40482_1_1, H_canaliculatus_M_contigs43845_1_1, H_canaliculatus_M_contigs28086_1_1, H_canaliculatus_M_contigs11036_1_1, H_canaliculatus_M_contigs817_1_1, H_canaliculatus_M_contigs22284_1_1, H_canaliculatus_M_contigs2095_1_1, H_canaliculatus_M_contigs59874_1_1, H_canaliculatus_M_contigs50676_1_1, H_canaliculatus_M_contigs24631_3_2, H_canaliculatus_M_contigs6351_1_1, H_canaliculatus_M_contigs59561_1_1, H_canaliculatus_M_contigs26458_1_1